# SNARE interactions in vesicular transport - Eublepharis macularius (Leopard gecko)
KEGG pathway emc04130
Organism: Eublepharis macularius (Leopard gecko) (Eukaryotes > Animals > Reptiles > Squamata)
The steps and any description are KEGG's general ones. This genome's genes are matched to them by orthology.
Class: Genetic Information Processing > Folding, sorting and degradation

Interactions and regulation (reference wiring, genes placed by orthology):
* VAMP2 group (VAMP2, VAMP3, 129345465 [VAMP1], 129345622 [VAMP2]) activates the complex of SNAP23 + STX1A group (STX1A, STX3, STX1B, STX2, STX4, 129341036 [STX1B_2_3]).
* VAMP4 activates the complex of SNAP23 + STX1A group.
* VAMP4 activates the complex of STX16 + STX6 + VTI1B/VTI1A.
* YKT6 activates the complex of VTI1B/VTI1A + STX8 + STX7.
* BET1L/BET1 activates the complex of SEC22B/129329421 [SEC22] + GOSR2 + STX5.
* SEC22B/129329421 [SEC22] activates the complex of BNIP1 + USE1/129330530 [USE1] + STX18.

Genes:
* STX1A (129345028): syntaxin-1A [K04560]
* STX3 (129324943): syntaxin-3 isoform X1 [K08486]
* STX1B (129340115): syntaxin-1B isoform X1 [K08486]
* 129341036: syntaxin-1A-like [K08486]
* STX2 (129341675): syntaxin-2 isoform X1 [K08486]
* STX19 (129325752): syntaxin-19 [K08487]
* STX11 (129335246): syntaxin-11 [K08487]
* 129340437: syntaxin-11-like [K08487]
* STX7 (129336838): syntaxin-7 [K08488]
* STX16 (129330111): syntaxin-16 isoform X1 [K08489]
* STX5 (129338661): syntaxin-5 [K08490]
* STX17 (129334082): syntaxin-17 [K08491]
* STX18 (129343281): syntaxin-18 isoform X1 [K08492]
* VTI1B (129324918): vesicle transport through interaction with t-SNAREs homolog 1B [K08493]
* VTI1A (129332318): vesicle transport through interaction with t-SNAREs homolog 1A isoform X1 [K08493]
* GOSR1 (129344934): Golgi SNAP receptor complex member 1 [K08495]
* GOSR2 (129338869): Golgi SNAP receptor complex member 2 isoform X1 [K08496]
* BNIP1 (129329439): vesicle transport protein SEC20 [K08497]
* STX6 (129330173): syntaxin-6 [K08498]
* STX8 (129326970): syntaxin-8 [K08501]
* BET1L (129325113): BET1-like protein [K08504]
* BET1 (129337546): BET1 homolog [K08504]
* 129330530: vesicle transport protein USE1-like [K08507]
* USE1 (129331102): vesicle transport protein USE1 [K08507]
* SNAP23 (129325176): synaptosomal-associated protein 23 [K08508]
* SNAP29 (129341278): synaptosomal-associated protein 29 [K08509]
* 129345465: vesicle-associated membrane protein 1-like isoform X1 [K08510]
* VAMP8 (129341850): vesicle-associated membrane protein 8 [K08512]
* VAMP4 (129330724): vesicle-associated membrane protein 4 [K08513]
* VAMP5 (129342631): vesicle-associated membrane protein 5 [K08514]
* VAMP7 (129341665): vesicle-associated membrane protein 7 [K08515]
* YKT6 (129342519): synaptobrevin homolog YKT6 [K08516]
* 129329421: vesicle-trafficking protein SEC22b-like [K08517]
* SEC22B (129333480): vesicle-trafficking protein SEC22b [K08517]
* STX4 (129338830): syntaxin-4 [K13502]
* VAMP2 (129338807): vesicle-associated membrane protein 2 [K13504]
* 129345622: vesicle-associated membrane protein 2-like [K13504]
* VAMP3 (129345080): vesicle-associated membrane protein 3 [K13505]
